Organism: Rattus norvegicus (translated from human by orthology)
Evidence: text mining, prediction, high-throughput screens or automatic expansion of pathway diagrams; not curated as such by hand

Text-mined or predicted regulation:
- Egf acts on [this gene product] [BEL-Large-Corpus; PMID 17081983]
- Ybx3 induces transcription of [this gene product] [ExTRI; PMID 21257767]
- Transcription factors without a cited paper, each regulates transcription of [this gene product]: A0A8I5ZMQ8, E2f4, Egr1, Ets1, Fos, Foxa1, Hnf4a [PAZAR, DoRothEA confidence D]; Cebpz, Irf3, Smad5 [ReMap, DoRothEA confidence D]; Gata1, Sp1 [ENCODE-proximal]
- Phosphorylation at Ser12 by Egf [BEL-Large-Corpus; PMID 17081983]

Target: Gtpbp1
Identifier: D2XV59
Protein name: GTP-binding protein 1